A KEGG organism pathway
Organism: Camelina sativa (false flax) (Eukaryotes > Plants > Eudicots > Mustard family)
Projected from a reference pathway through KEGG orthologs, so not all of it need apply to this organism.

## Genes
* 104782661: ABC transporter A family member 1-like isoform X1 [K05643]
* 104785212: ABC transporter A family member 1-like [K05643]
* 104793085: ABC transporter A family member 1 isoform X1 [K05643]
* 104717719: ABC transporter B family member 28 [K05657]
* 104722424: ABC transporter B family member 28 [K05657]
* 104698726: LOW QUALITY PROTEIN: ABC transporter B family member 18-like [K05658; EC 7.6.2.2]
* 104709814: ABC transporter B family member 5 [K05658; EC 7.6.2.2]
* 104710674: ABC transporter B family member 15 [K05658; EC 7.6.2.2]
* 104710680: ABC transporter B family member 18-like isoform X1 [K05658; EC 7.6.2.2]
* 104710681: ABC transporter B family member 22 [K05658; EC 7.6.2.2]
* 104710684: ABC transporter B family member 22-like [K05658; EC 7.6.2.2]
* 104710724: ABC transporter B family member 19 [K05658; EC 7.6.2.2]
* 104711810: ABC transporter B family member 11-like [K05658; EC 7.6.2.2]
* 104712159: ABC transporter B family member 20 [K05658; EC 7.6.2.2]
* 104713391: LOW QUALITY PROTEIN: ABC transporter B family member 3-like [K05658; EC 7.6.2.2]
* 104715094: ABC transporter B family member 22-like [K05658; EC 7.6.2.2]
* 104715189: putative ABC transporter B family member 8 [K05658; EC 7.6.2.2]
* 104718518: ABC transporter B family member 9-like [K05658; EC 7.6.2.2]
* 104720113: ABC transporter B family member 2 isoform X1 [K05658; EC 7.6.2.2]
* 104723165: ABC transporter B family member 14-like isoform X1 [K05658; EC 7.6.2.2]
* 104723275: ABC transporter B family member 9 [K05658; EC 7.6.2.2]
* 104727743: ABC transporter B family member 2-like [K05658; EC 7.6.2.2]
* 104730818: ABC transporter B family member 2 isoform X1 [K05658; EC 7.6.2.2]
* 104731731: ABC transporter B family member 9-like [K05658; EC 7.6.2.2]
* 104738736: ABC transporter B family member 11 isoform X1 [K05658; EC 7.6.2.2]
* 104739690: ABC transporter B family member 10-like [K05658; EC 7.6.2.2]
* 104741400: ABC transporter B family member 13-like isoform X1 [K05658; EC 7.6.2.2]
* 104754224: ABC transporter B family member 11-like [K05658; EC 7.6.2.2]
* 104754225: ABC transporter B family member 11-like isoform X1 [K05658; EC 7.6.2.2]
* 104755291: ABC transporter B family member 10-like [K05658; EC 7.6.2.2]
* 104757127: ABC transporter B family member 13 [K05658; EC 7.6.2.2]
* 104759464: ABC transporter B family member 14 [K05658; EC 7.6.2.2]
* 104759830: ABC transporter B family member 11-like isoform X1 [K05658; EC 7.6.2.2]
* 104759874: ABC transporter B family member 11-like isoform X1 [K05658; EC 7.6.2.2]
* 104769276: ABC transporter B family member 10 [K05658; EC 7.6.2.2]
* 104773035: putative ABC transporter B family member 8 [K05658; EC 7.6.2.2]
* 104776845: ABC transporter B family member 13-like isoform X1 [K05658; EC 7.6.2.2]
* 104778914: ABC transporter B family member 14-like [K05658; EC 7.6.2.2]
* 104780074: ABC transporter B family member 22-like [K05658; EC 7.6.2.2]
* 104780119: ABC transporter B family member 19 isoform X2 [K05658; EC 7.6.2.2]
* 104781107: ABC transporter B family member 11-like isoform X4 [K05658; EC 7.6.2.2]
* 104781409: ABC transporter B family member 20-like [K05658; EC 7.6.2.2]
* 104781411: ABC transporter B family member 20-like [K05658; EC 7.6.2.2]
* 104782111: ABC transporter B family member 1 [K05658; EC 7.6.2.2]
* 104784281: ABC transporter B family member 6-like [K05658; EC 7.6.2.2]
* 104784605: ABC transporter B family member 4 [K05658; EC 7.6.2.2]
* 104785827: ABC transporter B family member 1 [K05658; EC 7.6.2.2]
* 104788885: ABC transporter B family member 6-like [K05658; EC 7.6.2.2]
* 104790475: ABC transporter B family member 15 [K05658; EC 7.6.2.2]
* 104790479: ABC transporter B family member 22-like [K05658; EC 7.6.2.2]
* 104790480: ABC transporter B family member 22-like isoform X2 [K05658; EC 7.6.2.2]
* 104790524: ABC transporter B family member 19 isoform X2 [K05658; EC 7.6.2.2]
* 104791515: ABC transporter B family member 11-like [K05658; EC 7.6.2.2]
* 104792474: ABC transporter B family member 1-like [K05658; EC 7.6.2.2]
* 104792774: ABC transporter B family member 6 [K05658; EC 7.6.2.2]
* 104793681: ABC transporter B family member 4 [K05658; EC 7.6.2.2]
* 104717336: ABC transporter B family member 23, mitochondrial-like [K05662]
* 104722014: ABC transporter B family member 23, mitochondrial-like [K05662]
* 104726394: ABC transporter B family member 25, mitochondrial [K05662]
* 104730474: ABC transporter B family member 23, mitochondrial [K05662]
* 104735350: ABC transporter B family member 25, mitochondrial isoform X2 [K05662]
* 104761924: ABC transporter B family member 25, mitochondrial [K05662]
* 104748165: ABC transporter C family member 7-like [K05665; EC 7.6.2.3]
* 104781864: ABC transporter C family member 2-like [K05665; EC 7.6.2.3]
* 104786090: ABC transporter C family member 2-like [K05665; EC 7.6.2.3]
* 104792222: ABC transporter C family member 2 [K05665; EC 7.6.2.3]
* 104699614: ABC transporter C family member 14-like [K05666]
* 104749052: ABC transporter C family member 14 [K05666]
* 104788601: ABC transporter C family member 14-like isoform X2 [K05666]
* 104747250: ABC transporter C family member 13 isoform X1 [K05674]
* 104766607: ABC transporter C family member 13-like [K05674]
* 104701859: ABC transporter G family member 25-like [K05681]
* 104705612: ABC transporter G family member 6-like [K05681]
* 104706265: ABC transporter G family member 23-like [K05681]
* 104708450: ABC transporter G family member 22 [K05681]
* 104710039: ABC transporter G family member 7 isoform X1 [K05681]
* 104710326: ABC transporter G family member 21 [K05681]
* 104711919: ABC transporter G family member 20 [K05681]
* 104712126: ABC transporter G family member 16-like [K05681]
* 104712127: ABC transporter G family member 17 [K05681]
* 104712128: ABC transporter G family member 18 [K05681]
* 104712138: ABC transporter G family member 19-like [K05681]
* 104712773: ABC transporter G family member 25 [K05681]
* 104717494: ABC transporter G family member 9-like [K05681]
* 104722184: ABC transporter G family member 9-like [K05681]
* 104725799: ABC transporter G family member 8 [K05681]
* 104730636: ABC transporter G family member 9 [K05681]
* 104730846: LOW QUALITY PROTEIN: ABC transporter G family member 4-like [K05681]
* 104734666: ABC transporter G family member 22 [K05681]
* 104735363: ABC transporter G family member 6-like [K05681]
* 104736007: ABC transporter G family member 23-like [K05681]
* 104740483: ABC transporter G family member 11-like [K05681]
* 104742659: ABC transporter G family member 13-like [K05681]
* 104742664: ABC transporter G family member 12 [K05681]
* 104742848: ABC transporter G family member 10 [K05681]
* 104743707: ABC transporter G family member 14-like [K05681]
* 104745562: ABC transporter G family member 26 [K05681]
* 104746526: ABC transporter G family member 15 [K05681]
* 104747274: ABC transporter G family member 5-like [K05681]
* 104751040: ABC transporter G family member 25-like [K05681]
* 104753490: ABC transporter G family member 8-like [K05681]
* 104756116: ABC transporter G family member 11 [K05681]
* 104757540: ABC transporter G family member 14 [K05681]
* 104758456: ABC transporter G family member 13 [K05681]
* 104758460: ABC transporter G family member 12-like [K05681]
* 104758674: ABC transporter G family member 10-like [K05681]
* 104761294: ABC transporter G family member 8-like [K05681]
* 104765096: ABC transporter G family member 26-like [K05681]
* 104765995: ABC transporter G family member 15-like [K05681]
* 104766636: ABC transporter G family member 5 [K05681]
* 104768853: ABC transporter G family member 22-like [K05681]
* 104769576: ABC transporter G family member 6 [K05681]
* 104770300: ABC transporter G family member 23 [K05681]
* 104775897: ABC transporter G family member 11-like [K05681]
* 104777204: ABC transporter G family member 14-like [K05681]
* 104777609: ABC transporter G family member 26-like [K05681]
* 104778055: ABC transporter G family member 13-like [K05681]
* 104778057: ABC transporter G family member 12-like [K05681]
* 104778265: ABC transporter G family member 10 [K05681]
* 104779439: ABC transporter G family member 7-like isoform X2 [K05681]
* 104779750: ABC transporter G family member 21-like [K05681]
* 104780350: ABC transporter G family member 19-like [K05681]
* 104781076: ABC transporter G family member 27-like isoform X1 [K05681]
* 104781209: ABC transporter G family member 20-like [K05681]
* 104781383: ABC transporter G family member 16-like [K05681]
* 104781385: ABC transporter G family member 17-like [K05681]
* 104781386: ABC transporter G family member 18-like [K05681]
* 104781390: LOW QUALITY PROTEIN: ABC transporter G family member 19-like [K05681]
* 104782159: ABC transporter G family member 2-like [K05681]
* 104782384: ABC transporter G family member 1-like [K05681]
* 104785511: ABC transporter G family member 1 [K05681]
* 104785776: ABC transporter G family member 2-like [K05681]
* 104786043: ABC transporter G family member 15-like [K05681]
* 104789891: ABC transporter G family member 7 isoform X1 [K05681]
* 104790177: ABC transporter G family member 21-like [K05681]
* 104791484: ABC transporter G family member 27 [K05681]
* 104791617: ABC transporter G family member 20-like [K05681]
* 104791793: ABC transporter G family member 16 [K05681]
* 104791795: ABC transporter G family member 17-like [K05681]
* 104791796: ABC transporter G family member 19-like [K05681]
* 104792523: ABC transporter G family member 2 [K05681]
* 104792751: ABC transporter G family member 1-like [K05681]
* 104698780: ABC transporter G family member 38 [K08711]
* ABCG31 (104700507): ABC transporter G family member 31 [K08711]
* 104700760: ABC transporter G family member 36 [K08711]
* 104701284: ABC transporter G family member 39-like isoform X1 [K08711]
* 104703507: ABC transporter G family member 32 [K08711]
* 104711916: ABC transporter G family member 37-like [K08711]
* 104718911: ABC transporter G family member 41 isoform X1 [K08711]
* 104718912: ABC transporter G family member 43-like isoform X1 [K08711]
* 104723633: ABC transporter G family member 41 isoform X1 [K08711]
* 104732127: ABC transporter G family member 42 [K08711]
* 104740207: ABC transporter G family member 35-like isoform X1 [K08711]
* 104740242: ABC transporter G family member 40 isoform X1 [K08711]
* 104745964: ABC transporter G family member 29 [K08711]
* 104750125: ABC transporter G family member 36 [K08711]
* 104753398: ABC transporter G family member 31-like [K08711]
* 104755830: ABC transporter G family member 35 [K08711]
* 104755869: ABC transporter G family member 40-like [K08711]
* 104765473: ABC transporter G family member 29-like [K08711]
* ABCG39 (104773228): ABC transporter G family member 39 [K08711]
* 104773944: ABC transporter G family member 35-like isoform X1 [K08711]
* 104774274: ABC transporter G family member 40 [K08711]
* 104782057: ABC transporter G family member 34 isoform X2 [K08711]
* 104782058: ABC transporter G family member 34 [K08711]
* 104782152: ABC transporter G family member 33-like [K08711]
* 104785887: ABC transporter G family member 34-like isoform X2 [K08711]
* 104785889: ABC transporter G family member 34-like [K08711]
* 104787164: ABC transporter G family member 36 [K08711]
* 104787700: ABC transporter G family member 39-like [K08711]
* 104789189: ABC transporter G family member 31 [K08711]
* 104791615: ABC transporter G family member 37 isoform X1 [K08711]
* 104792415: ABC transporter G family member 34 [K08711]
* 104792416: ABC transporter G family member 34-like [K08711]
* 104792516: ABC transporter G family member 33 [K08711]
* 109124734: ABC transporter G family member 33-like [K08711]
* 104716259: ABC transporter D family member 1 [K25819; EC 7.6.2.4]

Name of this pathway: ABC transporters - Camelina sativa (false flax)
KEGG pathway csat02010
Class: Environmental Information Processing > Membrane transport
